Cell cycle organisation > mitosis and meiosis > meiotic recombination > meiotic crossover > class I interference-sensitive crossover pathway > MSH4-MSH5 Holliday junction stabilizing heterodimer
Lupinus albus, MapMan bin assignment (PLAZA 5.0)

Identifier: 13.3.5.5.1.2
Parent bin: Cell cycle organisation > mitosis and meiosis > meiotic recombination > meiotic crossover > class I interference-sensitive crossover pathway
Child terms with annotated genes: Cell cycle organisation > mitosis and meiosis > meiotic recombination > meiotic crossover > class I interference-sensitive crossover pathway > MSH4-MSH5 Holliday junction stabilizing heterodimer > component MSH4 (2); Cell cycle organisation > mitosis and meiosis > meiotic recombination > meiotic crossover > class I interference-sensitive crossover pathway > MSH4-MSH5 Holliday junction stabilizing heterodimer > component MSH5 (1)

Cell cycle organisation > mitosis and meiosis > meiotic recombination > meiotic crossover > class I interference-sensitive crossover pathway > MSH4-MSH5 Holliday junction stabilizing heterodimer > component MSH4 (2):
Lalb_Chr16g0379501, Lalb_Chr16g0379511

Cell cycle organisation > mitosis and meiosis > meiotic recombination > meiotic crossover > class I interference-sensitive crossover pathway > MSH4-MSH5 Holliday junction stabilizing heterodimer > component MSH5 (1):
Lalb_Chr04g0248341
